Enzyme: Plk1
Organism: Rattus norvegicus (translated from human by orthology)
Modification: phosphorylation

Substrates and sites (the sources may list a subunit or partner of the modifying enzyme):
Anapc1: Ser377 [HPRD, KEA, PhosphoSite, phosphoELM; PMID 14657031]; Thr530 [HPRD, KEA, PhosphoSite, phosphoELM; PMID 14657031]; Ser547 [HPRD, KEA, PhosphoSite, phosphoELM; PMID 14657031]; Ser688 [HPRD, KEA, PhosphoSite, phosphoELM; PMID 14657031, 15302935, 16565220]
Arhgdia: Thr91 [SIGNOR; PMID 38355643]
Atxn10: Ser77 [SIGNOR; PMID 21857149]; Thr82 [SIGNOR; PMID 21857149]
Axin2: Ser311 [PhosphoSite, REACH, SIGNOR, Sparser; PMID 28415805, 29716963, 26438599]
B3STT9: Ser126 [PhosphoSite, REACH, RLIMS-P, Sparser; PMID 28344766]
Bcl2l1: Ser62 [PhosphoSite, REACH, phosphoELM; PMID 27398719, 28481930, 33498615]
Birc5: Tyr20 [SIGNOR; PMID 21148584]
Bora: Ser458 [SIGNOR; PMID 18378770, 18521620]; Ser472 [SIGNOR; PMID 18378770, 18521620]; Thr476 [SIGNOR; PMID 18378770, 18521620]
Brca2: Ser183 [SIGNOR; PMID 12815053]; Thr193 [SIGNOR; PMID 12815053]; Ser195 [SIGNOR; PMID 12815053]; Ser196 [SIGNOR; PMID 12815053]; Thr197 [SIGNOR; PMID 12815053]
Ccdc141: Thr91 [PhosphoSite]
Ccnb1: Ser116 [SIGNOR; PMID 11242082]; Ser118 [SIGNOR; PMID 11242082]; Ser123 [SIGNOR; PMID 11242082]; Ser137 [SIGNOR; PMID 11242082]
Cdc20: Ser170 [PhosphoSite, REACH, RLIMS-P, SIGNOR, Sparser; PMID 23643811]
Cdh1: Ser148 [SIGNOR, Sparser; PMID 23972993]
Cds1: Thr68 [KEA; PMID 10973490]
Cenpq: Ser140 [PhosphoSite, SIGNOR; PMID 25670858]
Cenpu: Ser72 [SIGNOR; PMID 17081991]; Thr73 [SIGNOR; PMID 17081991]
Cep55: Ser434 [SIGNOR; PMID 16198290]; Ser434 [SIGNOR; PMID 16198290]
Clip1: Ser194 [HPRD, PhosphoSite, REACH, RLIMS-P, SIGNOR, Sparser, phosphoELM; PMID 20664522, 23661607, 24630986, 26899266, 33280275]; Ser311 [HPRD, PhosphoSite, RLIMS-P, SIGNOR; PMID 24451569]
Ctnnb1: Ser718 [SIGNOR; PMID 19001871]
Dctn1: Ser179 [SIGNOR; PMID 20679239]
Dync1i2: Thr95 [PhosphoSite]
Espl1: Ser1393 [HPRD, PhosphoSite, SIGNOR, phosphoELM; PMID 17974570]
Foxm1: Ser726 [SIGNOR; PMID 19737929]; Ser735 [SIGNOR; PMID 19737929]
G6pdx: Thr406 [SIGNOR; PMID 29138396]; Thr466 [SIGNOR; PMID 29138396]
Hnrnpu: Ser58 [PhosphoSite, REACH, RLIMS-P, Sparser; PMID 25986610, 27303920]
Hspa1a: Ser631 [PhosphoSite]; Ser633 [PhosphoSite]
Ikbkb: Ser733 [SIGNOR; PMID 18957422]; Ser740 [SIGNOR; PMID 18957422]
Irs1: Ser24 [HPRD, KEA, PhosphoSite, SIGNOR, phosphoELM; PMID 15849359, 8349691]; Ser24 [SIGNOR; PMID 15849359]
Irs2: Ser557 [PhosphoSite, RLIMS-P, Sparser; PMID 25830382, 27220401, 29753186]
Kat7: Ser57 [HPRD, PhosphoSite, REACH, RLIMS-P, SIGNOR, Sparser, dbPTM, phosphoELM; PMID 18250300, 22309699, 30745998, 33014433, 17525332, 18669648, 19007248, 19413330, 19690332]; Ser58 [HPRD, PhosphoSite, REACH, RLIMS-P, SIGNOR, Sparser, dbPTM, phosphoELM; PMID 18250300, 22309699, 30745998, 33014433, 17525332, 18669648, 19007248, 19413330, 19690332]; Ser58 [SIGNOR; PMID 18250300]
M0RCF9: Ser524 [PhosphoSite, SIGNOR; PMID 25855382]
Map2k1: Ser218 [PhosphoSite]; Ser222 [PhosphoSite]
Map2k2: Ser222 [PhosphoSite]; Ser226 [PhosphoSite]
Mre11: Ser648 [PhosphoSite, REACH, RLIMS-P, SIGNOR, Sparser; PMID 28512243, 33066048]; Ser686 [PhosphoSite, REACH, Sparser; PMID 28512243]
Myc: Ser62 [PhosphoSite, REACH; PMID 25915540]
NP+001101625: Ser903 [PhosphoSite, REACH, Reactome; PMID 24244223]; Ser904 [PhosphoSite, REACH, Reactome; PMID 24244223]
Nefl: Ser473 [PhosphoSite]
Notch1: Ser1791 [PhosphoSite, SIGNOR; PMID 31597699]
Npm1: Ser4 [HPRD, KEA, PhosphoSite, REACH, RLIMS-P, SIGNOR, Sparser, phosphoELM; PMID 15190079, 19413330, 19651622, 20068231, 17081983, 27619510]
Nudc: Ser275 [HPRD, KEA, NCI-PID, PhosphoNetworks, PhosphoSite, REACH, RLIMS-P, Reactome, SIGNOR, Sparser, dbPTM, phosphoELM; PMID 12852857, 16860740, 27074040, 33280275]; Ser275 [SIGNOR; PMID 12852857]; Ser327 [HPRD, KEA, NCI-PID, PhosphoNetworks, PhosphoSite, REACH, Reactome, SIGNOR, Sparser, phosphoELM; PMID 12852857, 16860740, 27074040, 33280275]
Optn: Ser188 [SIGNOR; PMID 22365832]; Ser188 [HPRD, PhosphoSite, REACH, RLIMS-P, Reactome, SIGNOR, Sparser; PMID 22365832, 25923723, 29867991]
Pinx1: Ser110 [SIGNOR; PMID 20573420]; Ser117 [SIGNOR; PMID 20573420]; Thr141 [SIGNOR; PMID 20573420]
Pkmyt1: Ser486 [HPRD, KEA, PhosphoNetworks, PhosphoSite, SIGNOR, Sparser, phosphoELM; PMID 12738781, 18691976, 27603133]
Plk1: Thr210 [KEA, REACH, RLIMS-P, Sparser; PMID 12207013, 19706760, 24785407, 25925375, 27568005]
Ppp1r7: Ser24 [PhosphoSite]; Ser27 [PhosphoSite]; Ser44 [PhosphoSite]; Ser47 [PhosphoSite]
Ppp6r2: Ser249 [PhosphoSite]
Prkaa2: Thr172 [PhosphoSite]
Pten: Ser380 [PhosphoSite, REACH, RLIMS-P, Sparser; PMID 24811168, 27819275, 32532965]; Thr383 [PhosphoSite, REACH; PMID 32532965]
Ptpn1: Ser286 [PhosphoSite, REACH, RLIMS-P, SIGNOR; PMID 23348582]
Q4KLH7: Ser175 [PhosphoSite]
Q5I0I1: Ser335 [PhosphoSite, REACH, RLIMS-P, SIGNOR; PMID 21880710, 28821723]
Racgap1: Ser150 [dbPTM; PMID 19468300]; Ser158 [HPRD, PhosphoSite, RLIMS-P, SIGNOR, Sparser, dbPTM, phosphoELM; PMID 19468302, 30649923, 19007248, 19468300, 19690332]
Raf1: Ser338 [SIGNOR; PMID 27003818]; Ser338 [REACH, SIGNOR, Sparser; PMID 27003818, 28953239]; Ser339 [SIGNOR; PMID 27003818]
Ran: Ser135 [SIGNOR; PMID 16930555]; Ser135 [HPRD, PhosphoSite, RLIMS-P, SIGNOR; PMID 16930555]
Rasgrf1: Ser71 [PhosphoSite]; Ser575 [PhosphoSite]; Ser611 [PhosphoSite]; Ser760 [PhosphoSite]; Ser781 [PhosphoSite]; Ser854 [PhosphoSite]
Ruvbl1: Thr239 [PhosphoSite, RLIMS-P, Sparser; PMID 26201077]
Snca: Ser129 [SIGNOR; PMID 19889641]; Ser129 [HPRD, PhosphoSite, REACH, SIGNOR, Sparser, phosphoELM; PMID 19004816, 19889641, 28067771, 33428941]
Sncb: Ser118 [SIGNOR; PMID 19889641]
Stk3: Ser316 [PhosphoSite, REACH, Sparser; PMID 33280275]
Svil: Ser219 [PhosphoSite, REACH, RLIMS-P, SIGNOR, Sparser; PMID 23750008]
Syngap1: Ser320 [PhosphoSite]; Ser326 [PhosphoSite]; Ser407 [PhosphoSite]; Ser777 [PhosphoSite]; Ser781 [PhosphoSite]; Ser783 [PhosphoSite]; Ser836 [PhosphoSite]
Top2a: Ser1333 [SIGNOR; PMID 18171681]; Ser1333 [HPRD, PhosphoSite, REACH, SIGNOR, phosphoELM; PMID 18171681, 25328138]; Ser1521 [HPRD, PhosphoSite, REACH, SIGNOR, phosphoELM; PMID 18171681, 19098900, 25328138]
Tpt1: Ser46 [HPRD, KEA, NCI-PID, PhosphoNetworks, PhosphoSite, RLIMS-P, SIGNOR, Sparser, dbPTM, phosphoELM; PMID 12167714, 17287340, 18669648, 20068231, 21187478, 32232973]; Ser46 [SIGNOR; PMID 12167714]; Ser64 [HPRD, KEA, NCI-PID, PhosphoNetworks, PhosphoSite, SIGNOR, Sparser, dbPTM, phosphoELM; PMID 12167714]; Ser64 [SIGNOR; PMID 12167714]
Tsc1: Ser468 [PhosphoSite, REACH, RLIMS-P, Sparser; PMID 29559472, 35096832]; Ser579 [PhosphoSite]
Ttk: Thr32 [PhosphoSite, SIGNOR; PMID 26119734]
Vim: Ser56 [PhosphoSite, REACH, RLIMS-P, Sparser; PMID 27603133, 28390425, 32328567]; Ser83 [SIGNOR; PMID 18056432]; Ser83 [HPRD, PhosphoSite, REACH, RLIMS-P, SIGNOR, Sparser, phosphoELM; PMID 16260496, 18056432, 27603133, 28953239, 31040125, 31973707]; Ser339 [PhosphoSite]; Ser459 [PhosphoSite, REACH, RLIMS-P, Sparser; PMID 24196446, 34152688]
Wee1: Ser52 [SIGNOR; PMID 15070733, 15350223, 16085715]; Ser52 [SIGNOR; PMID 15070733, 15350223, 16085715]; Ser123 [SIGNOR; PMID 16085715]; Ser123 [NCI-PID, REACH, RLIMS-P, SIGNOR, Sparser; PMID 15070733, 15350223, 16085715, 19489726, 30067982]
XP+001064125: Ser1366 [PhosphoSite, REACH, RLIMS-P, SIGNOR, Sparser; PMID 26259146, 34147108]
XP+224241: Ser441 [PhosphoSite, SIGNOR; PMID 25855382]; Ser445 [PhosphoSite, SIGNOR; PMID 25855382]
XP+233429: Ser1068 [PhosphoSite]
Ybx1: Ser172 [SIGNOR; PMID 36805592]; Ser174 [SIGNOR; PMID 36805592]